# Cell division > DNA replication > initiation > MCM8-9 auxiliary complex

Organism: Lotus japonicus
Source: MapMan bin assignment (MapMan store resource 543)

Cell division > DNA replication > initiation > MCM8-9 auxiliary complex > component MCM8 (1):
lotjagi1g1v0693900

Cell division > DNA replication > initiation > MCM8-9 auxiliary complex > component MCM9 (1):
lotjagi6g1v0351000

Identifier: 13.1.2.2
Parent bin: Cell division > DNA replication > initiation
Child terms with annotated genes: Cell division > DNA replication > initiation > MCM8-9 auxiliary complex > component MCM8 (1); Cell division > DNA replication > initiation > MCM8-9 auxiliary complex > component MCM9 (1)
